A KEGG organism pathway
Organism: Rhynchophorus ferrugineus (red palm weevil) (Eukaryotes > Animals > Insects > Coleoptera)
Derived from the reference map by orthology, which does not show that the pathway is active here.

[Reaction sequence 1]
1) (Gal)2 (GlcA)1 (Xyl)1 (Ser)1 => (Gal)2 (GalNAc)1 (GlcA)1 (Xyl)1 (Ser)1. UDP-N-acetyl-D-galactosamine + G00157 <=> UDP + G00158 (R05929, EC 2.4.1.174). Catalysed by chondroitin sulfate N-acetylgalactosaminyltransferase 1/2: Csgalnact (143194788).
2) (Gal)2 (GalNAc)1 (GlcA)1 (Xyl)1 (Ser)1 => (Gal)2 (GalNAc)1 (GlcA)2 (Xyl)1 (Ser)1. UDP-D-glucuronate + G00158 <=> UDP + G00159 (R05931, EC 2.4.1.226). Catalysed by chondroitin polymerizing factor: Chpf (143193533); chondroitin sulfate synthase: Chsy (143195087).
3) (Gal)2 (GalNAc)1 (GlcA)2 (Xyl)1 (Ser)1 => (Gal)2 (GalNAc)2 (GlcA)2 (Xyl)1 (Ser)1. UDP-N-acetyl-D-galactosamine + G00159 <=> UDP + G00160 (R05932, EC 2.4.1.175). Catalysed by chondroitin polymerizing factor: Chpf; chondroitin sulfate synthase: Chsy.

[Reaction sequence 2 (genes listed for only part of it)]
1) [Protein]-L-serine => (Xyl)1 (Ser)1. UDP-D-xylose + [Protein]-L-serine <=> UDP + G00154 (R05925, EC 2.4.2.26). Catalysed by protein xylosyltransferase: oxt (143204100).
2) (Xyl)1 (Ser)1 => (Gal)1 (Xyl)1 (Ser)1. UDP-D-galactose + G00154 <=> UDP + G00155 (R05926, EC 2.4.1.133). Catalysed by xylosylprotein 4-beta-galactosyltransferase: beta4GalT7 (143199839).
3) (Gal)1 (Xyl)1 (Ser)1 => (Gal)2 (Xyl)1 (Ser)1. Reaction R05927. No gene is listed for this step.
4) (Gal)2 (Xyl)1 (Ser)1 => (Gal)2 (GlcA)1 (Xyl)1 (Ser)1. UDP-D-glucuronate + G00156 <=> UDP + G00157 (R05928, EC 2.4.1.135). Catalysed by galactosylgalactosylxylosylprotein 3-beta-glucuronosyltransferase 3: GlcAT-I (143205301).

[Other genes on the map]
  143193078: chondroitin 4-sulfotransferase 11 [K01017; EC 2.8.2.5]

This pathway is Glycosaminoglycan biosynthesis - chondroitin sulfate / dermatan sulfate - Rhynchophorus ferrugineus (red palm weevil).
KEGG pathway rfg00532
Class: Metabolism > Glycan biosynthesis and metabolism

[Modules complete in this genome]
  Glycosaminoglycan biosynthesis, chondroitin sulfate backbone (M00058)
